Pentose phosphate pathway in Kribbella shirazensis

Class: Carbohydrate degradation. Proteins placed by automatic annotation (unreviewed entries).

Sub-pathway: D-glyceraldehyde 3-phosphate and beta-D-fructose 6-phosphate from D-ribose 5-phosphate and D-xylulose 5-phosphate (non-oxidative stage)
Step 2 of 3: transaldolase (EC 2.2.1.2). Genes: tal (BJY22_005717, A0A7X5VEY3), tal (BJY22_007051, A0A7X5VHU8)
  D-sedoheptulose 7-phosphate + D-glyceraldehyde 3-phosphate = D-erythrose 4-phosphate + beta-D-fructose 6-phosphate [RHEA:17053]

Sub-pathway: D-ribulose 5-phosphate from D-glucose 6-phosphate (oxidative stage)
Step 1 of 3: glucose-6-phosphate dehydrogenase (NADP(+)) (EC 1.1.1.49); glucose-6-phosphate dehydrogenase [NAD(P)(+)] (EC 1.1.1.363). Genes: zwf (BJY22_003368, A0A7X6A0Y5), zwf (BJY22_005719, A0A7X6A353)
  D-glucose 6-phosphate + NADP(+) = 6-phospho-D-glucono-1,5-lactone + NADPH + H(+) [RHEA:15841]
Step 2 of 3: 6-phosphogluconolactonase (EC 3.1.1.31). Genes: pgl (BJY22_005721, A0A7X6A478)
  6-phospho-D-glucono-1,5-lactone + H2O = 6-phospho-D-gluconate + H(+) [RHEA:12556]
Step 3 of 3: phosphogluconate dehydrogenase (NADP(+)-dependent, decarboxylating) (EC 1.1.1.44). Genes: BJY22_007468 (A0A7X5VI68)
  6-phospho-D-gluconate + NADP(+) = D-ribulose 5-phosphate + CO2 + NADPH [RHEA:10116]
